One subsystem of AGORA2 Enterobacter cloacae ERR2221194, a genome-scale metabolic model of Enterobacter cloacae ERR2221194, version 2.01: 20 reactions and 22 genes.

1. Aminoacetone:Oxygen Oxidoreductase (Deaminating) (Flavin-Containing), EC 1.4.3.21, 1.4.3.4, 1.4.3.6
   ammonioacetone + H2O + O2 → Hydrogen peroxide + methylglyoxal + Ammonium  (cytosol)
   Genes: ERR2221194.contigs.RAST.CDS.4432

2. aspartate kinase, irreversible
   L-aspartate + ATP → 4-Phospho-L-aspartate + ADP  (cytosol)
   Genes: ERR2221194.contigs.RAST.CDS.3154 or ERR2221194.contigs.RAST.CDS.1634 or ERR2221194.contigs.RAST.CDS.1468

3. aspartate-semialdehyde dehydrogenase, EC 1.2.1.11
   L-Aspartate 4-semialdehyde + NADP+ + phosphate ⇌ 4-Phospho-L-aspartate + H+ + NADPH  (cytosol)
   Genes: ERR2221194.contigs.RAST.CDS.4589

4. Choline sulfate sulfohydrolase, EC 3.1.6.6
   Choline sulfate + H2O → Choline + H+ + sulfate  (cytosol)
   Genes: ERR2221194.contigs.RAST.CDS.2557

5. homoserine dehydrogenase (NADH), EC 1.1.1.3
   L-homoserine + NAD+ ⇌ L-Aspartate 4-semialdehyde + H+ + NADH  (cytosol)
   Genes: ERR2221194.contigs.RAST.CDS.1468 or ERR2221194.contigs.RAST.CDS.3154

6. homoserine dehydrogenase (NADPH), EC 1.1.1.3
   L-homoserine + NADP+ ⇌ L-Aspartate 4-semialdehyde + H+ + NADPH  (cytosol)
   Genes: ERR2221194.contigs.RAST.CDS.1468 or ERR2221194.contigs.RAST.CDS.3154

7. homoserine kinase, EC 2.7.1.39
   ATP + L-homoserine → ADP + H+ + O-phosphonato-L-homoserine(2-)  (cytosol)
   Genes: ERR2221194.contigs.RAST.CDS.3153

8. Threonine Synthase, EC 4.2.3.1
   H2O + O-phosphonato-L-homoserine(2-) → phosphate + L-threonine  (cytosol)
   Genes: ERR2221194.contigs.RAST.CDS.3152

9. Threonine aldolase
   L-threonine → Acetaldehyde + Glycine  (cytosol)
   Genes: ERR2221194.contigs.RAST.CDS.2994

10. glycine-cleavage complex, EC 1.4.4.2
   Glycine + H+ + Lipoylprotein → S-Aminomethyldihydrolipoylprotein + CO2  (cytosol)
   Genes: ERR2221194.contigs.RAST.CDS.3891

11. glycine cleavage complex, EC 2.1.2.10
   S-Aminomethyldihydrolipoylprotein + 5,6,7,8-Tetrahydrofolate → Dihydrolipolprotein + 5,10-Methylenetetrahydrofolate + Ammonium  (cytosol)
   Genes: ERR2221194.contigs.RAST.CDS.3893 and ERR2221194.contigs.RAST.CDS.3892

12. glycine-cleavage complex, EC 1.8.1.4
   Dihydrolipolprotein + NAD+ → H+ + Lipoylprotein + NADH  (cytosol)
   Genes: ERR2221194.contigs.RAST.CDS.3047 or (ERR2221194.contigs.RAST.CDS.3891 and ERR2221194.contigs.RAST.CDS.3892) or unknown genes and ERR2221194.contigs.RAST.CDS.3892)

13. Glycine Hydroxymethyltransferase, Reversible, EC 2.1.2.1
   L-serine + 5,6,7,8-Tetrahydrofolate ⇌ Glycine + H2O + 5,10-Methylenetetrahydrofolate  (cytosol)
   Genes: ERR2221194.contigs.RAST.CDS.3772

14. glycine C-acetyltransferase irreversible
   Acetyl-CoA + Glycine → L-2-amino-3-oxobutanoic acid + CoA  (cytosol)
   Genes: ERR2221194.contigs.RAST.CDS.1693

15. L-threonine dehydrogenase, EC 1.1.1.103
   NAD+ + L-threonine → L-2-amino-3-oxobutanoic acid + H+ + NADH  (cytosol)
   Genes: ERR2221194.contigs.RAST.CDS.1692

16. L-Threonine Deaminase, EC 4.3.1.19
   L-threonine → 2-Oxobutanoate + Ammonium  (cytosol)
   Genes: ERR2221194.contigs.RAST.CDS.282 or ERR2221194.contigs.RAST.CDS.424

17. 3-Phospho-D-glycerateNAD+ 2-oxidoreductase, EC 1.1.1.95
   3-Phospho-D-glycerate + NAD+ ⇌ 3-phosphonatooxypyruvate(3-) + H+ + NADH  (cytosol)
   Genes: ERR2221194.contigs.RAST.CDS.3900

18. Phosphoserine Transaminase, EC 2.6.1.52
   3-phosphonatooxypyruvate(3-) + L-glutamate → 2-Oxoglutarate + O-Phospho-L-serine  (cytosol)
   Genes: ERR2221194.contigs.RAST.CDS.2499

19. Phosphoserine Phosphatase (L-Serine), EC 3.1.3.3
   H2O + O-Phospho-L-serine → phosphate + L-serine  (cytosol)
   Genes: ERR2221194.contigs.RAST.CDS.3170

20. d_Serine deaminase, EC 4.3.1.18
   D-serine → Ammonium + Pyruvate  (cytosol)
   Genes: ERR2221194.contigs.RAST.CDS.1160

Subsystem: Glycine, serine, alanine, and threonine metabolism